Agmatine biosynthesis in Acidianus infernus

Class: Amine and polyamine biosynthesis. Proteins placed by automatic annotation (unreviewed entries).

Sub-pathway: agmatine from L-arginine
Step 1 of 1: arginine decarboxylase (EC 4.1.1.19). Genes: speD (D1867_01685, A0A6A9Q9U9)
  L-arginine + H(+) = agmatine + CO2 [RHEA:17641]
